# aortic valve disease 1

Organism: Mus musculus
Source: Rat Genome Database disease ontology annotations
Evidence codes: ISO sequence orthology

A bicuspid aortic valve disease that has material basis in heterozygous mutation in the NOTCH1 gene on chromosome 9q34.

Genes annotated directly (5):
- Smad6 (SMAD family member 6): ISO from ClinVar PMID:28492532
- Enpp1 (ectonucleotide pyrophosphatase/phosphodiesterase 1): ISO PMID:22659116
- Notch1 (notch 1): ISO from OMIM; ISO from ClinVar PMID:15472075; ISO PMID:16025100
- Il6 (interleukin 6): severity, ISO PMID:23969418
- Tbx20 (T-box 20): ISO from ClinVar PMID:15901664

Identifier: DOID:0080333
Synonyms: AOVD1
Parent terms: is a autosomal dominant disease; is a bicuspid aortic valve disease; is a congenital heart disease; is a Calcification of Aortic Valve
